One subsystem of phaeogem Pylaiella littoralis, a genome-scale metabolic model of Pylaiella littoralis: 7 reactions and 21 genes.

1. ATP:(R)-glycerate 3-phosphotransferase
   D-glycerate + ATP => H+ + 3-phospho-D-glycerate + ADP  (cytosol)
   Genes: P_littoralis_Contig256_47_6

2. glycerate dehydrogenase
   NAD+ + D-glycerate <=> H+ + hydroxypyruvate + NADH  (cytosol)
   Genes: (P_littoralis_Contig6_194_10 and P_littoralis_Contig155_63_4) or (P_littoralis_Contig6_194_10) or (P_littoralis_Contig155_63_4)

3. 5,10-Methylenetetrahydrofolate:glycine hydroxymethyltransferase
   L-serine + a tetrahydrofolate <=> glycine + a 5,10-methylenetetrahydrofolate + H2O  (cytosol)
   Genes: (P_littoralis_Contig352_1_1) or (P_littoralis_Contig62_88_1) or (P_littoralis_Contig688_19_2) or (P_littoralis_Contig352_1_1 and P_littoralis_Contig688_19_2)

4. glycine synthase
   glycine + a tetrahydrofolate + NAD+ <=> a 5,10-methylenetetrahydrofolate + ammonium + CO2 + NADH  (cytosol)
   Genes: (P_littoralis_Contig237_51_1) or (P_littoralis_Contig237_48_1)

5. Glycine:2-oxoglutarate aminotransferase
   glycine + 2-oxoglutarate <=> glyoxylate + L-glutamate  (cytosol)
   Genes: (P_littoralis_Contig159_86_1) or (P_littoralis_Contig2_87_1)

6. 2-Phosphoglycolate phosphohydrolase
   H2O + 2-phosphoglycolate => glycolate + phosphate  (cytosol)
   Genes: (P_littoralis_Contig954_10_1) or (P_littoralis_Contig72_114_1) or (P_littoralis_Contig72_114_1 and P_littoralis_Contig72_109_1) or (P_littoralis_Contig438_42_2) or (P_littoralis_Contig72_99_1 and P_littoralis_Contig72_114_1 and P_littoralis_Contig72_109_1)

7. (S)-2-Hydroxy-acid:oxygen 2-oxidoreductase
   glycolate + dioxygen => glyoxylate + hydrogen peroxide  (cytosol)
   Genes: (P_littoralis_Contig270_92_1) or (P_littoralis_Contig233_64_1) or (P_littoralis_Contig96_11_1) or (P_littoralis_Contig330_30_1 and P_littoralis_Contig233_64_1) or (P_littoralis_Contig330_30_1) or (P_littoralis_Contig158_94_6) or (P_littoralis_Contig365_57_3)

Genes: P_littoralis_Contig237_51_1, P_littoralis_Contig237_48_1, P_littoralis_Contig256_47_6, P_littoralis_Contig6_194_10, P_littoralis_Contig155_63_4, P_littoralis_Contig159_86_1, P_littoralis_Contig2_87_1, P_littoralis_Contig352_1_1, P_littoralis_Contig62_88_1, P_littoralis_Contig688_19_2, P_littoralis_Contig954_10_1, P_littoralis_Contig72_114_1, P_littoralis_Contig72_109_1, P_littoralis_Contig438_42_2, P_littoralis_Contig72_99_1, P_littoralis_Contig270_92_1, P_littoralis_Contig233_64_1, P_littoralis_Contig96_11_1, P_littoralis_Contig330_30_1, P_littoralis_Contig158_94_6, P_littoralis_Contig365_57_3

Subsystem: photorespiration